# Ribosome biogenesis in eukaryotes - Phodopus roborovskii (desert hamster)
KEGG pathway prob03008
Organism: Phodopus roborovskii (desert hamster) (Eukaryotes > Animals > Mammals > Rodents)
The steps and any description are KEGG's general ones. This genome's genes are matched to them by orthology.
Class: Genetic Information Processing > Translation

Ribosomes are the cellular factories responsible for making proteins. In eukaryotes, ribosome biogenesis involves the production and correct assembly of four rRNAs and about 80 ribosomal proteins. It requires hundreds of factors not present in the mature particle. In the absence of these proteins, ribosome biogenesis is stalled and cell growth is terminated even under optimal growth conditions. The primary pre-rRNA transcript is assembled into the 90S pre-ribosome, which contains both 40S and 60S assembly factors. Within this complex, the pre-rRNA is cleaved. pre-60S ribosomes are subjected to several sequential processing steps in the nucleoplasm involving numerous assembly intermediates before it is exported to the cytoplasm and matured into the 60S ribosomal subunit. The pre-40S ribosome is matured to the small ribosomal subunit in the cytoplasm by cleavage.

Genes:
- Pop1 (127235297): ribonucleases P/MRP protein subunit POP1 [K01164; EC 3.1.26.5]
- 127214772: small subunit 18S ribosomal RNA [K01979]
- 127214773: large subunit 28S/25S ribosomal RNA [K01982]
- Csnk2a1 (127228685): casein kinase II subunit alpha [K03097; EC 2.7.11.1]
- Csnk2a2 (127234877): casein kinase II subunit alpha' isoform X1 [K03097; EC 2.7.11.1]
- Csnk2b (127224338): casein kinase II subunit beta [K03115]
- Eif6 (127225057): translation initiation factor 6 [K03264]
- Pop5 (127215989): ribonuclease P/MRP protein subunit POP5 isoform X1 [K03537; EC 3.1.26.5]
- 127214615: LOW QUALITY PROTEIN: ribonuclease P protein subunit p29-like [K03538; EC 3.1.26.5]
- 127214616: ribonuclease P protein subunit p29 [K03538; EC 3.1.26.5]
- Rpp30 (127233226): ribonuclease P protein subunit p30 [K03539; EC 3.1.26.5]
- Drosha (127220661): ribonuclease 3 isoform X1 [K03685; EC 3.1.26.3]
- Gtpbp4 (127229787): nucleolar GTP-binding protein [K06943]
- Riok1 (127229332): serine/threonine-protein kinase RIO1 isoform X1 [K07178; EC 2.7.11.1]
- Riok2 (127237722): serine/threonine-protein kinase RIO2 [K07179; EC 2.7.11.1]
- Nmd3 (127232643): 60S ribosomal export protein NMD3 [K07562]
- Rcl1 (127233468): RNA 3'-terminal phosphate cyclase-like protein [K11108]
- Gar1 (127223041): H/ACA ribonucleoprotein complex subunit 1 [K11128]
- Nhp2 (127219325): H/ACA ribonucleoprotein complex subunit 2 [K11129]
- Nob1 (127234479): RNA-binding protein NOB1 [K11883]
- Xrn1 (127238342): 5'-3' exoribonuclease 1 [K12618; EC 3.1.13.-]
- Xrn2 (127221336): 5'-3' exoribonuclease 2 [K12619; EC 3.1.13.-]
- 127224938: NHP2-like protein 1 [K12845]
- 127228419: NHP2-like protein 1 [K12845]
- Rexo2 (127231666): oligoribonuclease [K13288; EC 3.1.-.-]
- 127218415: nuclear RNA export factor 2-like [K14284]
- Nxf1 (127228808): nuclear RNA export factor 1 [K14284]
- Nxt2 (127217153): NTF2-related export protein 1/2 [K14285]
- Nxt1 (127221325): NTF2-related export protein 1/2 [K14285]
- Xpo1 (127233957): exportin-1 [K14290]
- Nat10 (127222166): N-acetyltransferase 10 [K14521; EC 2.3.1.-]
- Rpp38 (127237518): ribonuclease P protein subunit p38 [K14523; EC 3.1.26.5]
- Rpp25l (127224543): ribonuclease P protein subunit p25-like protein [K14525; EC 3.1.26.5]
- Rpp25 (127231809): ribonuclease P protein subunit p25 [K14525; EC 3.1.26.5]
- Pop7 (127237181): ribonuclease P protein subunit p20 [K14527; EC 3.1.26.5]
- Rpp40 (127229342): ribonuclease P protein subunit p40 [K14530; EC 3.1.26.5]
- Efl1 (127238145): ribosome assembly protein 1 [K14536; EC 3.6.5.-]
- Gnl2 (127225326): nuclear GTP-binding protein [K14537]
- Gnl3l (127218337): nuclear GTP-binding protein [K14538]
- Gnl3 (127236830): nuclear GTP-binding protein [K14538]
- Lsg1 (127227049): large subunit GTPase 1 [K14539; EC 3.6.1.-]
- Nol6 (127224528): U3 small nucleolar RNA-associated protein 22 [K14544]
- 127225869: ribosomal RNA-processing protein 7 [K14545]
- Wdr43 (127220111): U3 small nucleolar RNA-associated protein 5 [K14546]
- Utp4 (127234490): U3 small nucleolar RNA-associated protein 4 [K14548]
- Utp15 (127221109): U3 small nucleolar RNA-associated protein 15 [K14549]
- Heatr1 (127229763): U3 small nucleolar RNA-associated protein 10 [K14550]
- Wdr75 (127226192): NET1-associated nuclear protein 1 (U3 small nucleolar RNA-associated protein 17) [K14552]
- Utp18 (127231949): U3 small nucleolar RNA-associated protein 18 [K14553]
- Wdr36 (127235139): U3 small nucleolar RNA-associated protein 21 [K14554]
- Tbl3 (127219548): U3 small nucleolar RNA-associated protein 13 [K14555]
- Wdr3 (127233109): U3 small nucleolar RNA-associated protein 12 [K14556]
- Utp6 (127218815): U3 small nucleolar RNA-associated protein 6 [K14557]
- Pwp2 (127224159): periodic tryptophan protein 2 [K14558]
- Imp3 (127231421): U3 small nucleolar ribonucleoprotein protein IMP3 [K14560]
- Imp4 (127236635): U3 small nucleolar ribonucleoprotein protein IMP4 [K14561]
- Tcof1 (127234046): Treacher Collins syndrome protein [K14562]
- Fbll1 (127219427): rRNA 2'-O-methyltransferase fibrillarin [K14563; EC 2.1.1.-]
- Fbl (127238887): rRNA 2'-O-methyltransferase fibrillarin [K14563; EC 2.1.1.-]
- Nop56 (127221450): nucleolar protein 56 [K14564]
- Nop58 (127226345): nucleolar protein 58 [K14565]
- Fcf1 (127230978): U3 small nucleolar RNA-associated protein 24 [K14566]
- Utp14a (127217478): U3 small nucleolar RNA-associated protein 14 [K14567]
- 127226486: U3 small nucleolar RNA-associated protein 14 [K14567]
- Emg1 (127213045): ribosomal RNA small subunit methyltransferase NEP1 [K14568; EC 2.1.1.260]
- Bms1 (127236090): ribosome biogenesis protein BMS1 [K14569]
- 127216374: RNA exonuclease [K14570; EC 3.1.-.-]
- Rexo1 (127216615): RNA exonuclease [K14570; EC 3.1.-.-]
- Rexo5 (127227638): RNA exonuclease [K14570; EC 3.1.-.-]
- Nvl (127223707): ribosome biogenesis ATPase [K14571]
- Mdn1 (127224468): midasin [K14572]
- Rbm28 (127215378): nucleolar protein 4 [K14573]
- Sbds (127236915): ribosome maturation protein SDO1 [K14574]
- Afg2a (127223304): ATPase family gene 2 protein homolog A [K14575]
